Organism: Desmonostoc muscorum LEGE 12446. Proteins placed by automatic annotation (unreviewed entries).

Sub-pathway: (S)-tetrahydrodipicolinate from L-aspartate
Step 1 of 4: aspartate kinase (EC 2.7.2.4). Genes: IQ276_27680 (A0A8J6ZZ48)
  L-aspartate + ATP = 4-phospho-L-aspartate + ADP [RHEA:23776]
Step 2 of 4: aspartate-semialdehyde dehydrogenase (EC 1.2.1.11). Genes: asd (IQ276_23650, A0A8J7DF11)
  L-aspartate 4-semialdehyde + phosphate + NADP(+) = 4-phospho-L-aspartate + NADPH + H(+) [RHEA:24284]
Step 3 of 4: 4-hydroxy-tetrahydrodipicolinate synthase (EC 4.3.3.7). Genes: dapA (IQ276_23655, A0A8J7DCW9)
  L-aspartate 4-semialdehyde + pyruvate = (2S,4S)-4-hydroxy-2,3,4,5-tetrahydrodipicolinate + H2O + H(+) [RHEA:34171]
Step 4 of 4: 4-hydroxy-tetrahydrodipicolinate reductase (EC 1.17.1.8). Genes: dapB (IQ276_27110, A0A8J7D461)
  (S)-2,3,4,5-tetrahydrodipicolinate + NAD(+) + H2O = (2S,4S)-4-hydroxy-2,3,4,5-tetrahydrodipicolinate + NADH + H(+) [RHEA:35323]
  (S)-2,3,4,5-tetrahydrodipicolinate + NADP(+) + H2O = (2S,4S)-4-hydroxy-2,3,4,5-tetrahydrodipicolinate + NADPH + H(+) [RHEA:35331]

Sub-pathway: LL-2,6-diaminopimelate from (S)-tetrahydrodipicolinate (aminotransferase route)
Step 1 of 1: LL-diaminopimelate aminotransferase (EC 2.6.1.83). Genes: dapL (IQ276_37590, A0A8J7A389), dapL (IQ276_22545, A0A8J7DHY0)
  (2S,6S)-2,6-diaminopimelate + 2-oxoglutarate = (S)-2,3,4,5-tetrahydrodipicolinate + L-glutamate + H2O + H(+) [RHEA:23988]

Sub-pathway: DL-2,6-diaminopimelate from LL-2,6-diaminopimelate
Step 1 of 1: diaminopimelate epimerase (EC 5.1.1.7). Genes: dapF (IQ276_02990, A0A8J6ZI54), dapF (IQ276_34135, A0A8J6ZUN2)
  (2S,6S)-2,6-diaminopimelate = meso-2,6-diaminopimelate [RHEA:15393]

Sub-pathway: L-lysine from DL-2,6-diaminopimelate
Step 1 of 1: diaminopimelate decarboxylase (EC 4.1.1.20). Genes: lysA (IQ276_08860, A0A8J7D9R9)
  meso-2,6-diaminopimelate + H(+) = L-lysine + CO2 [RHEA:15101]

Pathway: L-lysine biosynthesis via DAP pathway (amino-acid biosynthesis) in Desmonostoc muscorum LEGE 12446.
